RNA polymerase - Streptomyces vietnamensis
KEGG pathway svt03020
Organism: Streptomyces vietnamensis (Prokaryotes > Bacteria > Actinomycetota > Streptomyces)
The steps and any description are KEGG's general ones. This genome's genes are matched to them by orthology.
Class: Genetic Information Processing > Transcription

## Genes
  SVTN_22655: DNA-directed RNA polymerase subunit beta [K03043; EC 2.7.7.6]
  SVTN_22660: DNA-directed RNA polymerase subunit beta' [K03046; EC 2.7.7.6]
  SVTN_22965: DNA-directed RNA polymerase subunit alpha [K03040; EC 2.7.7.6]
  SVTN_06745: DNA-directed RNA polymerase subunit omega [K03060; EC 2.7.7.6]
